MapMan bin: Vesicle trafficking > post-Golgi trafficking > coat protein recruiting > ARF-GTPase guanyl-nucleotide exchange > ARF-GEF factor (BIG)
Species: Spirodela polyrhiza
Database: MapMan bin assignment (PLAZA 5.0)
Identifier: 22.3.2.2.2
Parent bin: Vesicle trafficking > post-Golgi trafficking > coat protein recruiting > ARF-GTPase guanyl-nucleotide exchange

Genes assigned to this bin (3):
- Spipo10G0019200
- Spipo16G0005700
- Spipo2G0033900
